Organism: Trochodendron aralioides
Source: MapMan bin assignment (PLAZA 5.0)

Genes assigned to this bin (3):
- TAR383G0140
- TAR626G0719
- TAR636G1173

MapMan bin: Protein translocation > nucleus > nucleocytoplasmic transport > nuclear pore complex (NPC) > nuclear basket > nucleoporin (NUP50)
Identifier: 23.5.1.1.5.1
Parent bin: Protein translocation > nucleus > nucleocytoplasmic transport > nuclear pore complex (NPC) > nuclear basket
